Organism: Escherichia coli
Category: Metabolite Pathway / Metabolic
Propagated by homology from SMP0000912

## Reactions among these elements
1. β-D-Glucose 6-phosphate + NADP <=> 6-Phosphonoglucono-D-lactone + NADPH + Hydrogen Ion; catalyst: Glucose-6-phosphate 1-dehydrogenase, Glucose 6-phosphate-1-dehydrogenase (zwf)
2. 6-Phosphonoglucono-D-lactone + Water => 6-Phosphogluconic acid + Hydrogen Ion; catalyst: 6-phosphogluconolactonase (pgl)
3. 6-Phosphogluconic acid + NADP => D-Ribulose 5-phosphate + Carbon dioxide + NADPH; catalyst: 6-phosphogluconate dehydrogenase, decarboxylating, 6-phosphogluconate dehydrogenase (gnd)
4. D-Ribulose 5-phosphate => Xylulose 5-phosphate; catalyst: Ribulose-phosphate 3-epimerase, Ribulose-5-phosphate 3-epimerase (rpe), ribulose-phosphate 3-epimerase
5. D-Ribulose 5-phosphate <=> D-Ribose 5-phosphate; catalyst: allose-6-phosphate isomerase / ribose-5-phosphate isomerase B (rpiB), Ribose-5-phosphate isomerase A (rpiA)
6. Xylulose 5-phosphate + D-Ribose 5-phosphate <=> D-Sedoheptulose 7-phosphate + D-Glyceraldehyde 3-phosphate; catalyst: Transketolase I (tktA), Transketolase II (tktB)
7. D-Sedoheptulose 7-phosphate + D-Glyceraldehyde 3-phosphate <=> β-D-Fructose 6-phosphate + D-Erythrose 4-phosphate; catalyst: Transaldolase A (talA), Transaldolase B (talB)

## Proteins
Glucose-6-phosphate 1-dehydrogenase (zwf, P0AC53); 6-phosphogluconate dehydrogenase, decarboxylating (gnd, P00350); Ribulose-phosphate 3-epimerase (rpe, P0AG07); 6-phosphogluconolactonase (pgl, P52697); Ribose-5-phosphate isomerase B (rpiB, P37351); Ribose-5-phosphate isomerase A (rpiA, P0A7Z0); Transketolase 1 (tktA, P27302); Transketolase 2 (tktB, P33570); Transaldolase A (talA, P0A867); Transaldolase B (talB, P0A870)

## Compounds and other labels in the diagram
6-Phosphogluconic acid; 6-Phosphonoglucono-D-lactone; Chorismate; D-Erythrose 4-phosphate; D-Glyceraldehyde 3-phosphate; D-Ribose 5-phosphate; D-Ribulose 5-phosphate; D-Sedoheptulose 7-phosphate; NADP; NADPH; Xylulose 5-phosphate; β-D-Fructose 6-phosphate; β-D-Glucose 6-phosphate

## References
PMID 1704005, PMID 9097040, PMID 9278503, PMID 7603433, PMID 16738553, PMID 8576032, PMID 7610040, PMID 8366047, PMID 8241274, PMID 16397293, PMID 8396116, PMID 9205837, PMID 7592346, PMID 1630901, PMID 7665460, PMID 8905232

Pathway: Pentose Phosphate Pathway (SMP0506991)